Carbohydrates and related molecules in Nocardia lijiangensis NBRC 108240
Subsystem of EMBL GEMs Nocardia lijiangensis NBRC 108240, a genome-scale metabolic model of Nocardia lijiangensis NBRC 108240. It holds 6 reactions and 5 genes.
The model file names no subsystems; reactions are grouped by the subsystem or pathway that their identifiers have in BiGG, VMH, KEGG or MetaCyc, so a group may be only a fragment of its pathway.

1. Aldehyde dehydrogenase  propanal  NAD
   H2O + NAD+ + Propanal => 2 H+ + NADH + Propionate (n-C3:0)  (cytosol)
   Genes: WP_067835237.1 or WP_067835928.1

2. Aldehyde dehydrogenase  aminoacetaldehyde  NAD
   H2O + NAD+ + Aminoacetaldehyde => Glycine + H+ + NADH  (cytosol)
   Genes: WP_067835237.1 or WP_067835928.1

3. Aldehyde dehydrogenase  hexanal  NAD, EC 1.2.1.3, 1.2.1.36, 1.2.1.48
   H2O + NAD+ + Hexanal => 2 H+ + Hexanoate (n-C6:0) + NADH  (cytosol)
   Genes: WP_067835237.1 or WP_067835928.1

4. Arabinose reductase, EC 1.1.1.2, 1.1.1.21
   L-Arabinose + H+ + NADPH <=> NADP+ + L Arabinitol  (cytosol)
   Genes: WP_067833287.1

5. FORAMD, EC 3.5.1.49
   H2O + Formamide => Formate + Ammonium  (cytosol)
   Genes: WP_067839345.1

6. Tartrate decarboxylase, EC 4.1.1.73
   H+ + L-tartrate => CO2 + (R)-Glycerate  (cytosol)
   Genes: WP_067848411.1